Organism: Methylobacterium phyllostachyos. Proteins placed by automatic annotation (unreviewed entries).

Sub-pathway: L-homocysteine from S-adenosyl-L-homocysteine
Step 1 of 1: adenosylhomocysteinase (EC 3.13.2.1). Genes: ahcY (SAMN05216360_10211, A0A1G9SZF0)
  S-adenosyl-L-homocysteine + H2O = L-homocysteine + adenosine [RHEA:21708]

Pathway: L-homocysteine biosynthesis (amino-acid biosynthesis) in Methylobacterium phyllostachyos.
